Glycolysis in Tolypothrix bouteillei VB521301

Class: Carbohydrate degradation. Proteins placed by automatic annotation (unreviewed entries).

Sub-pathway: D-glyceraldehyde 3-phosphate and glycerone phosphate from D-glucose
Step 2 of 4: glucose-6-phosphate isomerase (EC 5.3.1.9). Genes: pgi (DA73_0400028415, A0A0C1R5D1)
  alpha-D-glucose 6-phosphate = beta-D-fructose 6-phosphate [RHEA:11816]
Step 3 of 4: 6-phosphofructokinase (EC 2.7.1.11). Genes: pfkA (DA73_0400007505, A0A0C1QZL2)
  beta-D-fructose 6-phosphate + ATP = beta-D-fructose 1,6-bisphosphate + ADP + H(+) [RHEA:16109]
Step 4 of 4: fructose-bisphosphate aldolase (EC 4.1.2.13). Genes: fba (DA73_0400005870, A0A0C1RA79)
  beta-D-fructose 1,6-bisphosphate = D-glyceraldehyde 3-phosphate + dihydroxyacetone phosphate [RHEA:14729]

Sub-pathway: pyruvate from D-glyceraldehyde 3-phosphate
Step 2 of 5: phosphoglycerate kinase (EC 2.7.2.3). Genes: pgk (DA73_0400010825, A0A0C1R1F1)
  (2R)-3-phosphoglycerate + ATP = (2R)-3-phospho-glyceroyl phosphate + ADP [RHEA:14801]
Step 3 of 5: phosphoglycerate mutase (2,3-diphosphoglycerate-dependent) (EC 5.4.2.11); phosphoglycerate mutase (2,3-diphosphoglycerate-independent) (EC 5.4.2.12). Genes: gpmI (DA73_0400012410, A0A0C1RHJ4)
  (2R)-2-phosphoglycerate = (2R)-3-phosphoglycerate [RHEA:15901]
Step 5 of 5: pyruvate kinase (EC 2.7.1.40). Genes: pyk (DA73_0400024435, A0A0C1R713), DA73_0400000580 (A0A0C1R8B0)
  pyruvate + ATP = phosphoenolpyruvate + ADP + H(+) [RHEA:18157]
